One subsystem of AGORA2 uncultured Anaerotruncus sp ERR1022410, a genome-scale metabolic model of uncultured Anaerotruncus sp ERR1022410, version 2.01: 108 reactions and 144 genes.

reaction | equation | compartment | EC | gene rule | PMID
1,2 diacylglycerol transport (extracellular to cytoplasm, n-C18:0) | 1,2-Diacyl-sn-glycerol (dioctadecanoyl, n-C18:0) [extracellular space] => 1,2-Diacyl-sn-glycerol (dioctadecanoyl, n-C18:0) [cytosol] | several | - | - | -
Acetaldehyde Reversible Transport | Acetaldehyde [extracellular space] <=> Acetaldehyde [cytosol] | several | - | - | -
acetate transporter | Acetate [extracellular space] <=> Acetate [cytosol] | several | - | - | -
Adenosylcobalamin transport via ABC system | Adenosylcobalamin [extracellular space] + ATP [cytosol] + H2O [cytosol] => Adenosylcobalamin [cytosol] + ADP [cytosol] + H+ [cytosol] + phosphate [cytosol] | several | - | uncultured_Anaerotruncus_sp_ERR1022410.RAST.CDS.2227 or (uncultured_Anaerotruncus_sp_ERR1022410.RAST.CDS.2226 or uncultured_Anaerotruncus_sp_ERR1022410.RAST.CDS.4171) or (uncultured_Anaerotruncus_sp_ERR1022410.RAST.CDS.2225 or uncultured_Anaerotruncus_sp_ERR1022410.RAST.CDS.4170) | -
L-alanyl-L-aspartate transport via ABC system | L-alanyl-L-aspartate [extracellular space] + ATP [cytosol] + H2O [cytosol] => ADP [cytosol] + L-alanyl-L-aspartate [cytosol] + H+ [cytosol] + phosphate [cytosol] | several | - | uncultured_Anaerotruncus_sp_ERR1022410.RAST.CDS.4125 | -
L-alanyl-L-glutamine transport via ABC system | L-alanyl-L-glutamine [extracellular space] + ATP [cytosol] + H2O [cytosol] => ADP [cytosol] + L-alanyl-L-glutamine [cytosol] + H+ [cytosol] + phosphate [cytosol] | several | - | uncultured_Anaerotruncus_sp_ERR1022410.RAST.CDS.4125 | -
L-alanyl-L-glutamate transport via ABC system | L-alanyl-L-glutamate [extracellular space] + ATP [cytosol] + H2O [cytosol] => ADP [cytosol] + L-alanyl-L-glutamate [cytosol] + H+ [cytosol] + phosphate [cytosol] | several | - | uncultured_Anaerotruncus_sp_ERR1022410.RAST.CDS.4125 | -
L-alanylglycine transport via ABC system | L-alanylglycine [extracellular space] + ATP [cytosol] + H2O [cytosol] => ADP [cytosol] + L-alanylglycine [cytosol] + H+ [cytosol] + phosphate [cytosol] | several | - | uncultured_Anaerotruncus_sp_ERR1022410.RAST.CDS.4125 | -
L-alanyl-L-histidine transport via ABC system | L-alanyl-L-histidine [extracellular space] + ATP [cytosol] + H2O [cytosol] => ADP [cytosol] + L-alanyl-L-histidine [cytosol] + H+ [cytosol] + phosphate [cytosol] | several | - | uncultured_Anaerotruncus_sp_ERR1022410.RAST.CDS.4125 | -
L-alanyl-L-leucine transport via ABC system | L-alanyl-L-leucine [extracellular space] + ATP [cytosol] + H2O [cytosol] => ADP [cytosol] + L-alanyl-L-leucine [cytosol] + H+ [cytosol] + phosphate [cytosol] | several | - | uncultured_Anaerotruncus_sp_ERR1022410.RAST.CDS.4125 | -
L-alanyl-L-threonine transport via ABC system | L-alanyl-L-threonine [extracellular space] + ATP [cytosol] + H2O [cytosol] => ADP [cytosol] + L-alanyl-L-threonine [cytosol] + H+ [cytosol] + phosphate [cytosol] | several | - | uncultured_Anaerotruncus_sp_ERR1022410.RAST.CDS.4125 | -
L-alanine transport in via proton symport | L-alanine [extracellular space] + H+ [extracellular space] => L-alanine [cytosol] + H+ [cytosol] | several | - | uncultured_Anaerotruncus_sp_ERR1022410.RAST.CDS.6531 | -
Alanine-Sodium symporter | L-alanine [extracellular space] + Sodium [extracellular space] <=> L-alanine [cytosol] + Sodium [cytosol] | several | - | uncultured_Anaerotruncus_sp_ERR1022410.RAST.CDS.6531 | -
S-adenosyl-L-methionine transport in via proton symport | S-Adenosyl-L-methionine [extracellular space] + H+ [extracellular space] => S-Adenosyl-L-methionine [cytosol] + H+ [cytosol] | several | - | - | -
L arginine transport in via proton symport | L-arginine [extracellular space] + H+ [extracellular space] => L-arginine [cytosol] + H+ [cytosol] | several | - | - | -
arsenobetaine transport in via ABC system | Arsenobetaine [extracellular space] + ATP [cytosol] + H2O [cytosol] => ADP [cytosol] + Arsenobetaine [cytosol] + H+ [cytosol] + phosphate [cytosol] | several | - | uncultured_Anaerotruncus_sp_ERR1022410.RAST.CDS.283 and uncultured_Anaerotruncus_sp_ERR1022410.RAST.CDS.282 and uncultured_Anaerotruncus_sp_ERR1022410.RAST.CDS.281 | -
Biotin transport via ABC system | ATP [cytosol] + Biotin [extracellular space] + H2O [cytosol] => ADP [cytosol] + Biotin [cytosol] + H+ [cytosol] + phosphate [cytosol] | several | - | uncultured_Anaerotruncus_sp_ERR1022410.RAST.CDS.8056 | -
Benzamide transport via proton symport | Benzamide [extracellular space] + H+ [extracellular space] <=> Benzamide [cytosol] + H+ [cytosol] | several | - | - | -
beta-glucuronidase reaction product export Benzoate | benzoate [cytosol] => benzoate [extracellular space] | several | - | - | -
Calcium transport via proton antiport, irreversible | calcium(2+) [extracellular space] + H+ [cytosol] => calcium(2+) [cytosol] + H+ [extracellular space] | several | - | - | -
Cob(1)alamin transport via ABC system | ATP [cytosol] + Cob(I)alamin [extracellular space] + H2O [cytosol] => ADP [cytosol] + Cob(I)alamin [cytosol] + H+ [cytosol] + phosphate [cytosol] | several | 3.6.3.33 | uncultured_Anaerotruncus_sp_ERR1022410.RAST.CDS.4847 or (uncultured_Anaerotruncus_sp_ERR1022410.RAST.CDS.2225 or uncultured_Anaerotruncus_sp_ERR1022410.RAST.CDS.4170) or (uncultured_Anaerotruncus_sp_ERR1022410.RAST.CDS.2226 or uncultured_Anaerotruncus_sp_ERR1022410.RAST.CDS.4171) or uncultured_Anaerotruncus_sp_ERR1022410.RAST.CDS.2227 | -
cadmium transport out via ABC system | ATP [cytosol] + Cadmium [cytosol] + H2O [cytosol] => ADP [cytosol] + Cadmium [extracellular space] + H+ [cytosol] + phosphate [cytosol] | several | 3.6.3.3, 3.6.3.46 | uncultured_Anaerotruncus_sp_ERR1022410.RAST.CDS.2496 or uncultured_Anaerotruncus_sp_ERR1022410.RAST.CDS.5836 or uncultured_Anaerotruncus_sp_ERR1022410.RAST.CDS.6383 or uncultured_Anaerotruncus_sp_ERR1022410.RAST.CDS.6177 or uncultured_Anaerotruncus_sp_ERR1022410.RAST.CDS.195 or uncultured_Anaerotruncus_sp_ERR1022410.RAST.CDS.6041 or uncultured_Anaerotruncus_sp_ERR1022410.RAST.CDS.3186 | -
cellobiose transport via PEPPyr PTS | cellobiose [extracellular space] + Phosphoenolpyruvate [cytosol] => 6-Phospho-beta-D-glucosyl-(1,4)-D-glucose [cytosol] + Pyruvate [cytosol] | several | - | uncultured_Anaerotruncus_sp_ERR1022410.RAST.CDS.5066 | -
L-cysteinylglycine transport via ABC system | ATP [cytosol] + L-cysteinylglycine [extracellular space] + H2O [cytosol] => ADP [cytosol] + L-cysteinylglycine [cytosol] + H+ [cytosol] + phosphate [cytosol] | several | - | uncultured_Anaerotruncus_sp_ERR1022410.RAST.CDS.4125 | -
Chloride/proton antiport | 2 Chloride [extracellular space] + H+ [cytosol] <=> 2 Chloride [cytosol] + H+ [extracellular space] | several | - | uncultured_Anaerotruncus_sp_ERR1022410.RAST.CDS.6652 or uncultured_Anaerotruncus_sp_ERR1022410.RAST.CDS.2808 | -
Chloride uptake extracellular irreversible | Chloride [extracellular space] => Chloride [cytosol] | several | - | (uncultured_Anaerotruncus_sp_ERR1022410.RAST.CDS.179 or uncultured_Anaerotruncus_sp_ERR1022410.RAST.CDS.45) or (uncultured_Anaerotruncus_sp_ERR1022410.RAST.CDS.179 or uncultured_Anaerotruncus_sp_ERR1022410.RAST.CDS.45) | -
CO2 Transporter via Diffusion | CO2 [extracellular space] <=> CO2 [cytosol] | several | - | - | -
chromate transport out via proton antiport | chromate [cytosol] + H+ [extracellular space] <=> chromate [extracellular space] + H+ [cytosol] | several | - | uncultured_Anaerotruncus_sp_ERR1022410.RAST.CDS.4290 or uncultured_Anaerotruncus_sp_ERR1022410.RAST.CDS.5141 or uncultured_Anaerotruncus_sp_ERR1022410.RAST.CDS.4289 or uncultured_Anaerotruncus_sp_ERR1022410.RAST.CDS.5140 | -
Crotono-betaine ABC transport | ATP [cytosol] + crotonobetaine [extracellular space] + H2O [cytosol] => ADP [cytosol] + crotonobetaine [cytosol] + H+ [cytosol] + phosphate [cytosol] | several | - | uncultured_Anaerotruncus_sp_ERR1022410.RAST.CDS.282 and uncultured_Anaerotruncus_sp_ERR1022410.RAST.CDS.281 and uncultured_Anaerotruncus_sp_ERR1022410.RAST.CDS.283 | -
D-Alanine Transport via Proton Symport | D-alanine [extracellular space] + H+ [extracellular space] <=> D-alanine [cytosol] + H+ [cytosol] | several | - | uncultured_Anaerotruncus_sp_ERR1022410.RAST.CDS.6531 | -
Deoxyribose transport via ABC system | ATP [cytosol] + 2-deoxy-D-ribose [extracellular space] + H2O [cytosol] => ADP [cytosol] + 2-deoxy-D-ribose [cytosol] + H+ [cytosol] + phosphate [cytosol] | several | - | uncultured_Anaerotruncus_sp_ERR1022410.RAST.CDS.5744 | -
D-Lactate Transport via Proton Symport | H+ [extracellular space] + D-lactate [extracellular space] <=> H+ [cytosol] + D-lactate [cytosol] | several | - | - | -
ethanol reversible transport via proton symport | Ethanol [extracellular space] + H+ [extracellular space] <=> Ethanol [cytosol] + H+ [cytosol] | several | - | - | -
Transport of Iron (Fe2+) | Fe2+ [extracellular space] => Fe2+ [cytosol] | several | - | uncultured_Anaerotruncus_sp_ERR1022410.RAST.CDS.3200 or uncultured_Anaerotruncus_sp_ERR1022410.RAST.CDS.6801 or uncultured_Anaerotruncus_sp_ERR1022410.RAST.CDS.4406 or uncultured_Anaerotruncus_sp_ERR1022410.RAST.CDS.7583 or uncultured_Anaerotruncus_sp_ERR1022410.RAST.CDS.6933 or uncultured_Anaerotruncus_sp_ERR1022410.RAST.CDS.7601 | -
iron (III) transport via ABC system | ATP [cytosol] + Fe3+ [extracellular space] + H2O [cytosol] => ADP [cytosol] + Fe3+ [cytosol] + H+ [cytosol] + phosphate [cytosol] | several | 3.6.3.30 | - | -
L-fucose transport via proton symport | L-fucose [extracellular space] + H+ [extracellular space] <=> L-fucose [cytosol] + H+ [cytosol] | several | - | uncultured_Anaerotruncus_sp_ERR1022410.RAST.CDS.4560 or uncultured_Anaerotruncus_sp_ERR1022410.RAST.CDS.3722 | -
fumarate reversible transport via symport | Fumarate [extracellular space] + H+ [extracellular space] <=> Fumarate [cytosol] + H+ [cytosol] | several | - | uncultured_Anaerotruncus_sp_ERR1022410.RAST.CDS.2054 | -
Galactitol transport via PEP:Pyr PTS | galactitol [extracellular space] + Phosphoenolpyruvate [cytosol] => Galactitol 1-phosphate [cytosol] + Pyruvate [cytosol] | several | - | uncultured_Anaerotruncus_sp_ERR1022410.RAST.CDS.3259 | -
galacturonate transport in via proton symport | D-Galacturonate [cytosol] + H+ [cytosol] <=> D-Galacturonate [extracellular space] + H+ [extracellular space] | several | - | uncultured_Anaerotruncus_sp_ERR1022410.RAST.CDS.3261 | -
gbbtn[c] ABC transport | ATP [cytosol] + gamma-butyrobetaine [extracellular space] + H2O [cytosol] => ADP [cytosol] + gamma-butyrobetaine [cytosol] + H+ [cytosol] + phosphate [cytosol] | several | - | uncultured_Anaerotruncus_sp_ERR1022410.RAST.CDS.283 and uncultured_Anaerotruncus_sp_ERR1022410.RAST.CDS.281 and uncultured_Anaerotruncus_sp_ERR1022410.RAST.CDS.282 | -
Glycoaldehydye reversible transport | glycolaldehyde [extracellular space] <=> glycolaldehyde [cytosol] | several | - | - | -
glucuronate transport in via proton symport | D-glucuronate [extracellular space] + H+ [extracellular space] <=> D-glucuronate [cytosol] + H+ [cytosol] | several | - | uncultured_Anaerotruncus_sp_ERR1022410.RAST.CDS.3261 | -
Glycyl-L-asparagine transport via ABC system | ATP [cytosol] + Glycyl-L-asparagine [extracellular space] + H2O [cytosol] => ADP [cytosol] + Glycyl-L-asparagine [cytosol] + H+ [cytosol] + phosphate [cytosol] | several | - | uncultured_Anaerotruncus_sp_ERR1022410.RAST.CDS.4125 | -
Glycyl-L-aspartate transport via ABC system | ATP [cytosol] + Glycyl-L-aspartate [extracellular space] + H2O [cytosol] => ADP [cytosol] + Glycyl-L-aspartate [cytosol] + H+ [cytosol] + phosphate [cytosol] | several | - | uncultured_Anaerotruncus_sp_ERR1022410.RAST.CDS.4125 | -
Glycine betaine transport via ABC system | ATP [cytosol] + glycine betaine [extracellular space] + H2O [cytosol] => ADP [cytosol] + glycine betaine [cytosol] + H+ [cytosol] + phosphate [cytosol] | several | - | uncultured_Anaerotruncus_sp_ERR1022410.RAST.CDS.283 or (uncultured_Anaerotruncus_sp_ERR1022410.RAST.CDS.281 and uncultured_Anaerotruncus_sp_ERR1022410.RAST.CDS.282 and uncultured_Anaerotruncus_sp_ERR1022410.RAST.CDS.283) | -
sn-Glycerol 3-phosphate transport via ABC system | ATP [cytosol] + Glycerol 3-phosphate [extracellular space] + H2O [cytosol] => ADP [cytosol] + Glycerol 3-phosphate [cytosol] + H+ [cytosol] + phosphate [cytosol] | several | 3.6.3.20 | uncultured_Anaerotruncus_sp_ERR1022410.RAST.CDS.7938 or uncultured_Anaerotruncus_sp_ERR1022410.RAST.CDS.8155 | -
Gly-Cys ABC transporter | ATP [cytosol] + Gly-Cys [extracellular space] + H2O [cytosol] => ADP [cytosol] + Gly-Cys [cytosol] + H+ [cytosol] + phosphate [cytosol] | several | - | uncultured_Anaerotruncus_sp_ERR1022410.RAST.CDS.4125 | -
Glycyl-L-glutamine transport via ABC system | ATP [cytosol] + Glycyl-L-glutamine [extracellular space] + H2O [cytosol] => ADP [cytosol] + Glycyl-L-glutamine [cytosol] + H+ [cytosol] + phosphate [cytosol] | several | - | uncultured_Anaerotruncus_sp_ERR1022410.RAST.CDS.4125 | -
Glycyl-L-glutamate transport via ABC system | ATP [cytosol] + Glycyl-L-glutamate [extracellular space] + H2O [cytosol] => ADP [cytosol] + Glycyl-L-glutamate [cytosol] + H+ [cytosol] + phosphate [cytosol] | several | - | uncultured_Anaerotruncus_sp_ERR1022410.RAST.CDS.4125 | -
Transport of Glycylleucine by the Apical Pept1 Amino Acid Transporters | Glycylleucine [extracellular space] + H+ [extracellular space] => Glycylleucine [cytosol] + H+ [cytosol] | several | - | uncultured_Anaerotruncus_sp_ERR1022410.RAST.CDS.4125 | -
Glycyl-L-methionine transport via ABC system | ATP [cytosol] + Glycyl-L-methionine [extracellular space] + H2O [cytosol] => ADP [cytosol] + Glycyl-L-methionine [cytosol] + H+ [cytosol] + phosphate [cytosol] | several | - | uncultured_Anaerotruncus_sp_ERR1022410.RAST.CDS.4125 | -
Glycyl-L-phenylalanine transport via ABC system | ATP [cytosol] + Glycylphenylalanine [extracellular space] + H2O [cytosol] => ADP [cytosol] + Glycylphenylalanine [cytosol] + H+ [cytosol] + phosphate [cytosol] | several | - | uncultured_Anaerotruncus_sp_ERR1022410.RAST.CDS.4125 | -
Glycyl-L-proline transport via ABC system | ATP [cytosol] + Glycylproline [extracellular space] + H2O [cytosol] => ADP [cytosol] + Glycylproline [cytosol] + H+ [cytosol] + phosphate [cytosol] | several | - | uncultured_Anaerotruncus_sp_ERR1022410.RAST.CDS.4125 | -
Glycyl-L-tyrosine transport via ABC system | ATP [cytosol] + Glycyl-L-tyrosine [extracellular space] + H2O [cytosol] => ADP [cytosol] + Glycyl-L-tyrosine [cytosol] + H+ [cytosol] + phosphate [cytosol] | several | - | uncultured_Anaerotruncus_sp_ERR1022410.RAST.CDS.4125 | -
glycine reversible transport via sodium symport | Glycine [extracellular space] + Sodium [extracellular space] <=> Glycine [cytosol] + Sodium [cytosol] | several | - | uncultured_Anaerotruncus_sp_ERR1022410.RAST.CDS.5070 | -
H2O Transport via Diffusion | H2O [extracellular space] <=> H2O [cytosol] | several | - | - | -
Heme transport via ABC system | ATP [cytosol] + H2O [cytosol] + Protoheme [extracellular space] => ADP [cytosol] + H+ [cytosol] + Protoheme [cytosol] + phosphate [cytosol] | several | 3.6.3.41 | - | -
Mercury (Hg+2) ABC transporter | ATP [cytosol] + H2O [cytosol] + Hg2+ [cytosol] => ADP [cytosol] + H+ [cytosol] + Hg2+ [extracellular space] + phosphate [cytosol] | several | - | uncultured_Anaerotruncus_sp_ERR1022410.RAST.CDS.3186 or uncultured_Anaerotruncus_sp_ERR1022410.RAST.CDS.6041 or uncultured_Anaerotruncus_sp_ERR1022410.RAST.CDS.2496 or uncultured_Anaerotruncus_sp_ERR1022410.RAST.CDS.5836 or uncultured_Anaerotruncus_sp_ERR1022410.RAST.CDS.195 or uncultured_Anaerotruncus_sp_ERR1022410.RAST.CDS.6383 or uncultured_Anaerotruncus_sp_ERR1022410.RAST.CDS.6177 | -
L-isoleucine reversible transport via proton symport | H+ [extracellular space] + L-isoleucine [extracellular space] <=> H+ [cytosol] + L-isoleucine [cytosol] | several | - | - | -
L-lysine transport out via proton antiport reversible | H+ [extracellular space] + L-lysine [cytosol] <=> H+ [cytosol] + L-lysine [extracellular space] | several | - | uncultured_Anaerotruncus_sp_ERR1022410.RAST.CDS.1451 | -
L-Lactate Reversible Transport via Proton Symport | H+ [extracellular space] + L-lactate [extracellular space] <=> H+ [cytosol] + L-lactate [cytosol] | several | - | uncultured_Anaerotruncus_sp_ERR1022410.RAST.CDS.1036 | -
maltose transport via ABC system | ATP [cytosol] + H2O [cytosol] + Maltose [extracellular space] => ADP [cytosol] + H+ [cytosol] + Maltose [cytosol] + phosphate [cytosol] | several | 3.6.3.19 | uncultured_Anaerotruncus_sp_ERR1022410.RAST.CDS.8153 | -
D-malate reversible transport via proton symport | H+ [extracellular space] + D-Malate [extracellular space] <=> H+ [cytosol] + D-Malate [cytosol] | several | - | uncultured_Anaerotruncus_sp_ERR1022410.RAST.CDS.2054 | -
L-methionyl-L-alanine transport via ABC system | ATP [cytosol] + H2O [cytosol] + L-methionyl-L-alanine [extracellular space] => ADP [cytosol] + H+ [cytosol] + L-methionyl-L-alanine [cytosol] + phosphate [cytosol] | several | - | uncultured_Anaerotruncus_sp_ERR1022410.RAST.CDS.4125 | -
manganese transport in via proton symport | H+ [extracellular space] + Mn2+ [extracellular space] => H+ [cytosol] + Mn2+ [cytosol] | several | - | uncultured_Anaerotruncus_sp_ERR1022410.RAST.CDS.2598 | -
Sodium Proton Antiporter (H:Na Is 1:1) | H+ [extracellular space] + Sodium [cytosol] <=> H+ [cytosol] + Sodium [extracellular space] | several | - | (uncultured_Anaerotruncus_sp_ERR1022410.RAST.CDS.871 or uncultured_Anaerotruncus_sp_ERR1022410.RAST.CDS.7573 or uncultured_Anaerotruncus_sp_ERR1022410.RAST.CDS.5071) or (uncultured_Anaerotruncus_sp_ERR1022410.RAST.CDS.3687 or uncultured_Anaerotruncus_sp_ERR1022410.RAST.CDS.8295) or uncultured_Anaerotruncus_sp_ERR1022410.RAST.CDS.1284 or (uncultured_Anaerotruncus_sp_ERR1022410.RAST.CDS.5793 or uncultured_Anaerotruncus_sp_ERR1022410.RAST.CDS.2401) or uncultured_Anaerotruncus_sp_ERR1022410.RAST.CDS.4107 or (uncultured_Anaerotruncus_sp_ERR1022410.RAST.CDS.8175 or uncultured_Anaerotruncus_sp_ERR1022410.RAST.CDS.3485 or uncultured_Anaerotruncus_sp_ERR1022410.RAST.CDS.2052 or uncultured_Anaerotruncus_sp_ERR1022410.RAST.CDS.7141 or uncultured_Anaerotruncus_sp_ERR1022410.RAST.CDS.7779 or uncultured_Anaerotruncus_sp_ERR1022410.RAST.CDS.4108 or uncultured_Anaerotruncus_sp_ERR1022410.RAST.CDS.2859) or (uncultured_Anaerotruncus_sp_ERR1022410.RAST.CDS.6189 or uncultured_Anaerotruncus_sp_ERR1022410.RAST.CDS.7496) or uncultured_Anaerotruncus_sp_ERR1022410.RAST.CDS.4826 or (uncultured_Anaerotruncus_sp_ERR1022410.RAST.CDS.6856 or uncultured_Anaerotruncus_sp_ERR1022410.RAST.CDS.5896 or uncultured_Anaerotruncus_sp_ERR1022410.RAST.CDS.7496 or uncultured_Anaerotruncus_sp_ERR1022410.RAST.CDS.6189 or uncultured_Anaerotruncus_sp_ERR1022410.RAST.CDS.5032) or (uncultured_Anaerotruncus_sp_ERR1022410.RAST.CDS.4330 and (uncultured_Anaerotruncus_sp_ERR1022410.RAST.CDS.5237 or uncultured_Anaerotruncus_sp_ERR1022410.RAST.CDS.4940 or uncultured_Anaerotruncus_sp_ERR1022410.RAST.CDS.2599 or uncultured_Anaerotruncus_sp_ERR1022410.RAST.CDS.3074 or uncultured_Anaerotruncus_sp_ERR1022410.RAST.CDS.4686 or uncultured_Anaerotruncus_sp_ERR1022410.RAST.CDS.7212)) or (uncultured_Anaerotruncus_sp_ERR1022410.RAST.CDS.7212 or uncultured_Anaerotruncus_sp_ERR1022410.RAST.CDS.3074 or uncultured_Anaerotruncus_sp_ERR1022410.RAST.CDS.4686 or uncultured_Anaerotruncus_sp_ERR1022410.RAST.CDS.2599 or uncultured_Anaerotruncus_sp_ERR1022410.RAST.CDS.4940 or uncultured_Anaerotruncus_sp_ERR1022410.RAST.CDS.5237) | -
Transport of Ammonium ion | Ammonium [extracellular space] <=> Ammonium [cytosol] | several | 3.2.1.18 | - | -
O2 transport in via diffusion | O2 [extracellular space] => O2 [cytosol] | several | - | - | -
Lead (Pb+2) ABC transporter | ATP [cytosol] + H2O [cytosol] + Lead [cytosol] => ADP [cytosol] + H+ [cytosol] + Lead [extracellular space] + phosphate [cytosol] | several | - | uncultured_Anaerotruncus_sp_ERR1022410.RAST.CDS.5836 or uncultured_Anaerotruncus_sp_ERR1022410.RAST.CDS.195 or uncultured_Anaerotruncus_sp_ERR1022410.RAST.CDS.6383 or uncultured_Anaerotruncus_sp_ERR1022410.RAST.CDS.6177 or uncultured_Anaerotruncus_sp_ERR1022410.RAST.CDS.2496 or uncultured_Anaerotruncus_sp_ERR1022410.RAST.CDS.6041 or uncultured_Anaerotruncus_sp_ERR1022410.RAST.CDS.3186 | -
L-phenylalanine reversible transport via proton symport | H+ [extracellular space] + L-phenylalanine [extracellular space] <=> H+ [cytosol] + L-phenylalanine [cytosol] | several | - | - | -
phosphate transport via ABC system | ATP [cytosol] + H2O [cytosol] + phosphate [extracellular space] => ADP [cytosol] + H+ [cytosol] + 2 phosphate [cytosol] | several | 3.6.3.27 | uncultured_Anaerotruncus_sp_ERR1022410.RAST.CDS.6304 or (uncultured_Anaerotruncus_sp_ERR1022410.RAST.CDS.3594 or uncultured_Anaerotruncus_sp_ERR1022410.RAST.CDS.6301) or (uncultured_Anaerotruncus_sp_ERR1022410.RAST.CDS.631 or uncultured_Anaerotruncus_sp_ERR1022410.RAST.CDS.2766 or uncultured_Anaerotruncus_sp_ERR1022410.RAST.CDS.4017 or uncultured_Anaerotruncus_sp_ERR1022410.RAST.CDS.5608 or uncultured_Anaerotruncus_sp_ERR1022410.RAST.CDS.2485 or uncultured_Anaerotruncus_sp_ERR1022410.RAST.CDS.8172 or uncultured_Anaerotruncus_sp_ERR1022410.RAST.CDS.3730 or uncultured_Anaerotruncus_sp_ERR1022410.RAST.CDS.6101) or (uncultured_Anaerotruncus_sp_ERR1022410.RAST.CDS.6302 or uncultured_Anaerotruncus_sp_ERR1022410.RAST.CDS.3593) or (uncultured_Anaerotruncus_sp_ERR1022410.RAST.CDS.6303 or uncultured_Anaerotruncus_sp_ERR1022410.RAST.CDS.3592) | -
PIt6b irreversible | H+ [extracellular space] + phosphate [extracellular space] => H+ [cytosol] + phosphate [cytosol] | several | - | uncultured_Anaerotruncus_sp_ERR1022410.RAST.CDS.3103 or uncultured_Anaerotruncus_sp_ERR1022410.RAST.CDS.4769 or uncultured_Anaerotruncus_sp_ERR1022410.RAST.CDS.4821 or uncultured_Anaerotruncus_sp_ERR1022410.RAST.CDS.1042 | -
PIt7ir | 3 Sodium [extracellular space] + phosphate [extracellular space] => 3 Sodium [cytosol] + phosphate [cytosol] | several | - | uncultured_Anaerotruncus_sp_ERR1022410.RAST.CDS.3688 or uncultured_Anaerotruncus_sp_ERR1022410.RAST.CDS.6917 or uncultured_Anaerotruncus_sp_ERR1022410.RAST.CDS.7368 or uncultured_Anaerotruncus_sp_ERR1022410.RAST.CDS.1877 or uncultured_Anaerotruncus_sp_ERR1022410.RAST.CDS.1876 or uncultured_Anaerotruncus_sp_ERR1022410.RAST.CDS.8378 | -
Pantothenate reversible transport via proton symport | H+ [extracellular space] + (R)-Pantothenate [extracellular space] <=> H+ [cytosol] + (R)-Pantothenate [cytosol] | several | - | - | -
Diphosphate export via proton symport | H+ [cytosol] + Diphosphate [cytosol] => H+ [extracellular space] + Diphosphate [extracellular space] | several | - | uncultured_Anaerotruncus_sp_ERR1022410.RAST.CDS.4821 or uncultured_Anaerotruncus_sp_ERR1022410.RAST.CDS.1042 or uncultured_Anaerotruncus_sp_ERR1022410.RAST.CDS.4769 or uncultured_Anaerotruncus_sp_ERR1022410.RAST.CDS.3103 | -
Na+/Proline-L Symporter | Sodium [extracellular space] + L-proline [extracellular space] => Sodium [cytosol] + L-proline [cytosol] | several | - | uncultured_Anaerotruncus_sp_ERR1022410.RAST.CDS.7213 | -
Putrescine-ABC transport | ATP [cytosol] + H2O [cytosol] + Putrescine [extracellular space] => ADP [cytosol] + H+ [cytosol] + phosphate [cytosol] + Putrescine [cytosol] | several | 3.6.3.31 | (uncultured_Anaerotruncus_sp_ERR1022410.RAST.CDS.8164 or uncultured_Anaerotruncus_sp_ERR1022410.RAST.CDS.901) or (uncultured_Anaerotruncus_sp_ERR1022410.RAST.CDS.373 or uncultured_Anaerotruncus_sp_ERR1022410.RAST.CDS.8166) or (uncultured_Anaerotruncus_sp_ERR1022410.RAST.CDS.902 or uncultured_Anaerotruncus_sp_ERR1022410.RAST.CDS.8165) or (uncultured_Anaerotruncus_sp_ERR1022410.RAST.CDS.372 or uncultured_Anaerotruncus_sp_ERR1022410.RAST.CDS.8167) | -
Ubiquinone-8 uptake via ABC transporter | ATP [cytosol] + H2O [cytosol] + Ubiquinone-8 [extracellular space] => ADP [cytosol] + H+ [cytosol] + phosphate [cytosol] + Ubiquinone-8 [cytosol] | several | - | - | -
riboflavin transport in via proton symport reversible | H+ [extracellular space] + Riboflavin [extracellular space] <=> H+ [cytosol] + Riboflavin [cytosol] | several | - | uncultured_Anaerotruncus_sp_ERR1022410.RAST.CDS.5352 | -
L-rhamnose transport via proton symport | H+ [extracellular space] + L-Rhamnose [extracellular space] <=> H+ [cytosol] + L-Rhamnose [cytosol] | several | - | uncultured_Anaerotruncus_sp_ERR1022410.RAST.CDS.3700 | -
Siroheme transport via ABC system | ATP [cytosol] + H2O [cytosol] + Siroheme [extracellular space] => ADP [cytosol] + H+ [cytosol] + phosphate [cytosol] + Siroheme [cytosol] | several | - | - | -
sulfate transport in via proton symport | H+ [extracellular space] + sulfate [extracellular space] <=> H+ [cytosol] + sulfate [cytosol] | several | - | uncultured_Anaerotruncus_sp_ERR1022410.RAST.CDS.4309 | -
spermidine transport via ABC system | ATP [cytosol] + H2O [cytosol] + Spermidine [extracellular space] => ADP [cytosol] + H+ [cytosol] + phosphate [cytosol] + Spermidine [cytosol] | several | 3.6.3.31 | (uncultured_Anaerotruncus_sp_ERR1022410.RAST.CDS.901 or uncultured_Anaerotruncus_sp_ERR1022410.RAST.CDS.8164) or (uncultured_Anaerotruncus_sp_ERR1022410.RAST.CDS.8166 or uncultured_Anaerotruncus_sp_ERR1022410.RAST.CDS.373) or (uncultured_Anaerotruncus_sp_ERR1022410.RAST.CDS.902 or uncultured_Anaerotruncus_sp_ERR1022410.RAST.CDS.8165) or (uncultured_Anaerotruncus_sp_ERR1022410.RAST.CDS.372 or uncultured_Anaerotruncus_sp_ERR1022410.RAST.CDS.8167) | -
succinate transport via proton symport | H+ [extracellular space] + Succinate [extracellular space] <=> H+ [cytosol] + Succinate [cytosol] | several | - | - | -
thiamine transport via ABC system | ATP [cytosol] + H2O [cytosol] + Thiamin [extracellular space] => ADP [cytosol] + H+ [cytosol] + phosphate [cytosol] + Thiamin [cytosol] | several | - | uncultured_Anaerotruncus_sp_ERR1022410.RAST.CDS.4771 or uncultured_Anaerotruncus_sp_ERR1022410.RAST.CDS.4772 | -
L-tryptophan reversible transport via proton symport | H+ [extracellular space] + L-tryptophan [extracellular space] <=> H+ [cytosol] + L-tryptophan [cytosol] | several | - | - | -
uracil transport in via proton symport | H+ [extracellular space] + uracil [extracellular space] => H+ [cytosol] + uracil [cytosol] | several | - | uncultured_Anaerotruncus_sp_ERR1022410.RAST.CDS.7807 or uncultured_Anaerotruncus_sp_ERR1022410.RAST.CDS.7807 | -
L-valine reversible transport via proton symport | H+ [extracellular space] + L-valine [extracellular space] <=> H+ [cytosol] + L-valine [cytosol] | several | - | - | -
xanthine transport in via proton symport | H+ [extracellular space] + Xanthine [extracellular space] => H+ [cytosol] + Xanthine [cytosol] | several | - | uncultured_Anaerotruncus_sp_ERR1022410.RAST.CDS.4343 | -
Xanthosine transport via proton symport (periplasm) | H+ [extracellular space] + xanthosine [extracellular space] <=> H+ [cytosol] + xanthosine [cytosol] | several | - | uncultured_Anaerotruncus_sp_ERR1022410.RAST.CDS.1307 | -
D-Xylose Reversible Transport | aldehydo-D-xylose [extracellular space] <=> aldehydo-D-xylose [cytosol] | several | - | uncultured_Anaerotruncus_sp_ERR1022410.RAST.CDS.959 | -
zinc transport via ABC system | ATP [cytosol] + H2O [cytosol] + Zinc [extracellular space] => ADP [cytosol] + H+ [cytosol] + phosphate [cytosol] + Zinc [cytosol] | several | 3.6.3.5 | uncultured_Anaerotruncus_sp_ERR1022410.RAST.CDS.3410 or uncultured_Anaerotruncus_sp_ERR1022410.RAST.CDS.3411 or uncultured_Anaerotruncus_sp_ERR1022410.RAST.CDS.4457 | -
Major Facilitator (Mfs) Tcdb:2.A.18.6.3 | L-glutamate [extracellular space] + Sodium [extracellular space] => L-glutamate [cytosol] + Sodium [cytosol] | several | - | uncultured_Anaerotruncus_sp_ERR1022410.RAST.CDS.4333 | -
cobalt transport in/out via permease (no H+) | Co2+ [cytosol] <=> Co2+ [extracellular space] | several | - | uncultured_Anaerotruncus_sp_ERR1022410.RAST.CDS.1380 or uncultured_Anaerotruncus_sp_ERR1022410.RAST.CDS.2277 or uncultured_Anaerotruncus_sp_ERR1022410.RAST.CDS.7423 or uncultured_Anaerotruncus_sp_ERR1022410.RAST.CDS.4491 | -
Cobalt transport via ABC system | ATP [cytosol] + Co2+ [extracellular space] + H2O [cytosol] => ADP [cytosol] + Co2+ [cytosol] + H+ [cytosol] + phosphate [cytosol] | several | - | uncultured_Anaerotruncus_sp_ERR1022410.RAST.CDS.6919 or uncultured_Anaerotruncus_sp_ERR1022410.RAST.CDS.6922 | -
Copper transport via ABC system | ATP [cytosol] + Cu2+ [extracellular space] + H2O [cytosol] => ADP [cytosol] + Cu2+ [cytosol] + H+ [cytosol] + phosphate [cytosol] | several | 3.6.3.4 | uncultured_Anaerotruncus_sp_ERR1022410.RAST.CDS.6041 or uncultured_Anaerotruncus_sp_ERR1022410.RAST.CDS.3186 or uncultured_Anaerotruncus_sp_ERR1022410.RAST.CDS.2496 or uncultured_Anaerotruncus_sp_ERR1022410.RAST.CDS.195 or uncultured_Anaerotruncus_sp_ERR1022410.RAST.CDS.6383 or uncultured_Anaerotruncus_sp_ERR1022410.RAST.CDS.6177 or uncultured_Anaerotruncus_sp_ERR1022410.RAST.CDS.5836 | -
Copper export via ATPase | ATP [cytosol] + Cu2+ [cytosol] + H2O [cytosol] => ADP [cytosol] + Cu2+ [extracellular space] + H+ [cytosol] + phosphate [cytosol] | several | 3.6.3, 3.6.3.4 | uncultured_Anaerotruncus_sp_ERR1022410.RAST.CDS.6041 or uncultured_Anaerotruncus_sp_ERR1022410.RAST.CDS.3186 or uncultured_Anaerotruncus_sp_ERR1022410.RAST.CDS.195 or uncultured_Anaerotruncus_sp_ERR1022410.RAST.CDS.6383 or uncultured_Anaerotruncus_sp_ERR1022410.RAST.CDS.6177 or uncultured_Anaerotruncus_sp_ERR1022410.RAST.CDS.5836 or uncultured_Anaerotruncus_sp_ERR1022410.RAST.CDS.2496 | -
formate transport via diffusion | Formate [extracellular space] <=> Formate [cytosol] | several | - | - | -
OxalateFormate antiporter | Formate [cytosol] + oxalate(2-) [extracellular space] <=> Formate [extracellular space] + oxalate(2-) [cytosol] | several | - | uncultured_Anaerotruncus_sp_ERR1022410.RAST.CDS.2010 | -
Oxalate secretion by diffusion | oxalate(2-) [cytosol] => oxalate(2-) [extracellular space] | several | - | - | -
Potassium ABC transporter | ATP [cytosol] + H2O [cytosol] + potassium [extracellular space] => ADP [cytosol] + H+ [cytosol] + potassium [cytosol] + phosphate [cytosol] | several | 3.6.3.10, 3.6.3.12 | (uncultured_Anaerotruncus_sp_ERR1022410.RAST.CDS.6171 or uncultured_Anaerotruncus_sp_ERR1022410.RAST.CDS.3378) or (uncultured_Anaerotruncus_sp_ERR1022410.RAST.CDS.6173 or uncultured_Anaerotruncus_sp_ERR1022410.RAST.CDS.288) or (uncultured_Anaerotruncus_sp_ERR1022410.RAST.CDS.6172 or uncultured_Anaerotruncus_sp_ERR1022410.RAST.CDS.3379) | -
potassium transport via uniport reversible (facilitated diffusion) | potassium [extracellular space] <=> potassium [cytosol] | several | - | - | -
potassium proton antiporter irreversible | H+ [extracellular space] + potassium [cytosol] => H+ [cytosol] + potassium [extracellular space] | several | - | uncultured_Anaerotruncus_sp_ERR1022410.RAST.CDS.4783 | -
potassium irreversible transport  via proton symport | H+ [extracellular space] + potassium [extracellular space] => H+ [cytosol] + potassium [cytosol] | several | - | (uncultured_Anaerotruncus_sp_ERR1022410.RAST.CDS.3442 or uncultured_Anaerotruncus_sp_ERR1022410.RAST.CDS.4237 or uncultured_Anaerotruncus_sp_ERR1022410.RAST.CDS.8149) or uncultured_Anaerotruncus_sp_ERR1022410.RAST.CDS.8328 or (uncultured_Anaerotruncus_sp_ERR1022410.RAST.CDS.8148 or uncultured_Anaerotruncus_sp_ERR1022410.RAST.CDS.4238 or uncultured_Anaerotruncus_sp_ERR1022410.RAST.CDS.4782) | -
magnesium transport via ABC system | ATP [cytosol] + H2O [cytosol] + magnesium [extracellular space] => ADP [cytosol] + H+ [cytosol] + magnesium [cytosol] + phosphate [cytosol] | several | 3.6.3.2 | - | -
magnesium transport in/out via permease (no H+) | magnesium [cytosol] <=> magnesium [extracellular space] | several | - | uncultured_Anaerotruncus_sp_ERR1022410.RAST.CDS.4491 or uncultured_Anaerotruncus_sp_ERR1022410.RAST.CDS.7423 or uncultured_Anaerotruncus_sp_ERR1022410.RAST.CDS.2277 or uncultured_Anaerotruncus_sp_ERR1022410.RAST.CDS.1380 | -
D-ribose transport out via ABC system | ATP [cytosol] + H2O [cytosol] + D-ribose [cytosol] => ADP [cytosol] + H+ [cytosol] + phosphate [cytosol] + D-ribose [extracellular space] | several | - | uncultured_Anaerotruncus_sp_ERR1022410.RAST.CDS.5744 | -
D-ribose transport via ABC system | ATP [cytosol] + H2O [cytosol] + D-ribose [extracellular space] => ADP [cytosol] + H+ [cytosol] + phosphate [cytosol] + D-ribose [cytosol] | several | 3.6.3.17 | uncultured_Anaerotruncus_sp_ERR1022410.RAST.CDS.5744 | -

Subsystem: Transport, extracellular